Organism: Neogobius melanostomus. Proteins placed by automatic annotation (unreviewed entries).

Sub-pathway: sn-glycerol 3-phosphate from glycerol
Step 1 of 1: glycerol kinase (EC 2.7.1.30). Genes: ENSNMLG00000020192.1 (A0A8C6UFQ0)
  glycerol + ATP = sn-glycerol 3-phosphate + ADP + H(+) [RHEA:21644]

Not placed at a step:
Other members. Genes: ENSNMLG00000020192.1 (A0A8C6UFR0), ENSNMLG00000023558.1 (A0A8C6UKB6), ENSNMLG00000019366.1 (A0A8C6WTH1)

Pathway: glycerol degradation via glycerol kinase pathway (polyol metabolism) in Neogobius melanostomus.
